# Peptidoglycan biosynthesis - Candidatus Schneideria nysicola
KEGG pathway sny00550
Organism: Candidatus Schneideria nysicola (Prokaryotes > Bacteria > Enterobacteria > Schneideria)
Derived from the reference map by orthology, which does not show that the pathway is active here.
Class: Metabolism > Glycan biosynthesis and metabolism

Peptidoglycan is a macromolecule made of long aminosugar strands cross-linked by short peptides. It forms the cell wall in bacteria surrounding the cytoplasmic membrane. The glycan strands are typically comprised of repeating N-acetylglucosamine (GlcNAc) and N-acetylmuramic acid (MurNAc) disaccharides. Each MurNAc is linked to a peptide of three to five amino acid residues. Disaccharide subunits are first assembled on the cytoplasmic side of the bacterial membrane on a polyisoprenoid anchor (lipid I and II). Polymerization of disaccharide subunits by transglycosylases and cross-linking of glycan strands by transpeptidases occur on the other side of the membrane. Bacterial cell wall biosynthesis inhibitors form a major class of antibiotics.

Reactions:
- UDP-N-acetyl-alpha-D-glucosamine => UDP-N-acetyl-3-(1-carboxyvinyl)-D-glucosamine. Phosphoenolpyruvate + UDP-N-acetyl-alpha-D-glucosamine <=> UDP-N-acetyl-3-(1-carboxyvinyl)-D-glucosamine + Orthophosphate (R00660, EC 2.5.1.7). Catalysed by UDP-N-acetylglucosamine 1-carboxyvinyltransferase: murA (KEC38_02215).
- UDP-N-acetyl-3-(1-carboxyvinyl)-D-glucosamine => UDP-N-acetylmuramate. UDP-N-acetylmuramate + NAD+ <=> UDP-N-acetyl-3-(1-carboxyvinyl)-D-glucosamine + NADH + H+ (R03191, EC 1.3.1.98). Catalysed by UDP-N-acetylmuramate dehydrogenase: murB (KEC38_02630).
- UDP-N-acetylmuramate => UDP-N-acetylmuramoyl-L-alanine. ATP + UDP-N-acetylmuramate + L-Alanine <=> ADP + Orthophosphate + UDP-N-acetylmuramoyl-L-alanine (R03193, EC 6.3.2.8). Catalysed by UDP-N-acetylmuramate--alanine ligase: murC (KEC38_00700).
- UDP-N-acetylmuramoyl-L-alanine => UDP-N-acetylmuramoyl-L-alanyl-D-glutamate. ATP + UDP-N-acetylmuramoyl-L-alanine + D-Glutamate <=> ADP + Orthophosphate + UDP-N-acetylmuramoyl-L-alanyl-D-glutamate (R02783, EC 6.3.2.9). Catalysed by UDP-N-acetylmuramoylalanine--D-glutamate ligase: murD (KEC38_00685).
- UDP-N-acetylmuramoyl-L-alanyl-gamma-D-glutamyl-L-lysine + D-Alanyl-D-alanine => UDPMurNAc(oyl-L-Ala-D-gamma-Glu-L-Lys-D-Ala-D-Ala). ATP + UDP-N-acetylmuramoyl-L-alanyl-gamma-D-glutamyl-L-lysine + D-Alanyl-D-alanine <=> ADP + Orthophosphate + UDPMurNAc(oyl-L-Ala-D-gamma-Glu-L-Lys-D-Ala-D-Ala) (R04573, EC 6.3.2.10). Catalysed by UDP-N-acetylmuramoyl-tripeptide--D-alanyl-D-alanine ligase: murF (KEC38_00675).
- UDPMurNAc(oyl-L-Ala-D-gamma-Glu-L-Lys-D-Ala-D-Ala) + di-trans,poly-cis-Undecaprenyl phosphate => MurAc(oyl-L-Ala-D-gamma-Glu-L-Lys-D-Ala-D-Ala)-diphospho-undecaprenol. UDPMurNAc(oyl-L-Ala-D-gamma-Glu-L-Lys-D-Ala-D-Ala) + di-trans,poly-cis-Undecaprenyl phosphate <=> UMP + MurAc(oyl-L-Ala-D-gamma-Glu-L-Lys-D-Ala-D-Ala)-diphospho-undecaprenol (R05629, EC 2.7.8.13). Catalysed by phospho-N-acetylmuramoyl-pentapeptide-transferase: mraY (KEC38_00680).
- MurAc(oyl-L-Ala-D-gamma-Glu-L-Lys-D-Ala-D-Ala)-diphospho-undecaprenol => Undecaprenyl-diphospho-N-acetylmuramoyl-(N-acetylglucosamine)-L-alanyl-gamma-D-glutamyl-L-lysyl-D-alanyl-D-alanine. MurAc(oyl-L-Ala-D-gamma-Glu-L-Lys-D-Ala-D-Ala)-diphospho-undecaprenol + UDP-N-acetyl-alpha-D-glucosamine <=> Undecaprenyl-diphospho-N-acetylmuramoyl-(N-acetylglucosamine)-L-alanyl-gamma-D-glutamyl-L-lysyl-D-alanyl-D-alanine + UDP (R05662, EC 2.4.1.227). Catalysed by UDP-N-acetylglucosamine--N-acetylmuramyl-(pentapeptide) pyrophosphoryl-undecaprenol N-acetylglucosamine transferase: murG (KEC38_00695).
- UDP-N-acetylmuramoyl-L-alanyl-D-glutamate => UDP-N-acetylmuramoyl-L-alanyl-gamma-D-glutamyl-meso-2,6-diaminopimelate. ATP + UDP-N-acetylmuramoyl-L-alanyl-D-glutamate + meso-2,6-Diaminoheptanedioate <=> ADP + Orthophosphate + UDP-N-acetylmuramoyl-L-alanyl-gamma-D-glutamyl-meso-2,6-diaminopimelate (R02788, EC 6.3.2.13). Catalysed by UDP-N-acetylmuramoyl-L-alanyl-D-glutamate--2,6-diaminopimelate ligase: murE (KEC38_00670).
- UDP-N-acetylmuramoyl-L-alanyl-gamma-D-glutamyl-meso-2,6-diaminopimelate + D-Alanyl-D-alanine => UDP-N-acetylmuramoyl-L-alanyl-D-glutamyl-6-carboxy-L-lysyl-D-alanyl-D-alanine. ATP + UDP-N-acetylmuramoyl-L-alanyl-gamma-D-glutamyl-meso-2,6-diaminopimelate + D-Alanyl-D-alanine <=> ADP + Orthophosphate + UDP-N-acetylmuramoyl-L-alanyl-D-glutamyl-6-carboxy-L-lysyl-D-alanyl-D-alanine (R04617, EC 6.3.2.10). Catalysed by UDP-N-acetylmuramoyl-tripeptide--D-alanyl-D-alanine ligase: murF.
- UDP-N-acetylmuramoyl-L-alanyl-D-glutamyl-6-carboxy-L-lysyl-D-alanyl-D-alanine + di-trans,poly-cis-Undecaprenyl phosphate => Undecaprenyl-diphospho-N-acetylmuramoyl-L-alanyl-D-glutamyl-meso-2,6-diaminopimeloyl-D-alanyl-D-alanine. UDP-N-acetylmuramoyl-L-alanyl-D-glutamyl-6-carboxy-L-lysyl-D-alanyl-D-alanine + di-trans,poly-cis-Undecaprenyl phosphate <=> UMP + Undecaprenyl-diphospho-N-acetylmuramoyl-L-alanyl-D-glutamyl-meso-2,6-diaminopimeloyl-D-alanyl-D-alanine (R05630, EC 2.7.8.13). Catalysed by phospho-N-acetylmuramoyl-pentapeptide-transferase: mraY.
- Undecaprenyl-diphospho-N-acetylmuramoyl-L-alanyl-D-glutamyl-meso-2,6-diaminopimeloyl-D-alanyl-D-alanine => Undecaprenyl-diphospho-N-acetylmuramoyl-(N-acetylglucosamine)-L-alanyl-D-glutamyl-meso-2,6-diaminopimeloyl-D-alanyl-D-alanine. Undecaprenyl-diphospho-N-acetylmuramoyl-L-alanyl-D-glutamyl-meso-2,6-diaminopimeloyl-D-alanyl-D-alanine + UDP-N-acetyl-alpha-D-glucosamine <=> Undecaprenyl-diphospho-N-acetylmuramoyl-(N-acetylglucosamine)-L-alanyl-D-glutamyl-meso-2,6-diaminopimeloyl-D-alanyl-D-alanine + UDP (R05032, EC 2.4.1.227). Catalysed by UDP-N-acetylglucosamine--N-acetylmuramyl-(pentapeptide) pyrophosphoryl-undecaprenol N-acetylglucosamine transferase: murG.
- UDP-N-acetyl-3-(1-carboxyvinyl)-D-glucosamine => UDP-N-acetylmuramate. UDP-N-acetylmuramate + NADP+ <=> UDP-N-acetyl-3-(1-carboxyvinyl)-D-glucosamine + NADPH + H+ (R03192, EC 1.3.1.98). Catalysed by UDP-N-acetylmuramate dehydrogenase: murB.
- D-Alanine <=> D-Alanyl-D-alanine. ATP + 2 D-Alanine <=> ADP + Orthophosphate + D-Alanyl-D-alanine (R01150, EC 6.3.2.4). Catalysed by D-alanine-D-alanine ligase: KEC38_01670.
- trans,trans-Farnesyl diphosphate => di-trans,poly-cis-Undecaprenyl diphosphate. trans,trans-Farnesyl diphosphate + 8 Isopentenyl diphosphate <=> di-trans,poly-cis-Undecaprenyl diphosphate + 8 Diphosphate (R06447, EC 2.5.1.31). Catalysed by undecaprenyl diphosphate synthase: uppS (KEC38_02755).
- di-trans,poly-cis-Undecaprenyl diphosphate => di-trans,poly-cis-Undecaprenyl phosphate. di-trans,poly-cis-Undecaprenyl diphosphate + H2O <=> di-trans,poly-cis-Undecaprenyl phosphate + Orthophosphate (R05627, EC 3.6.1.27). Catalysed by undecaprenyl-diphosphatase: KEC38_00620.

Other genes on the map:
- mrcB (KEC38_01365): bifunctional glycosyl transferase/transpeptidase [K05365; EC 2.4.99.28, 3.4.16.4]
- mrdA (KEC38_01955): peptidoglycan DD-transpeptidase MrdA [K05515; EC 3.4.16.4]
- ftsI (KEC38_00665): peptidoglycan glycosyltransferase FtsI [K03587; EC 3.4.16.4]
- KEC38_02665: serine hydrolase [K07258; EC 3.4.16.4]
